Coenzyme F0 biosynthesis in Herbidospora solisilvae

Class: Cofactor biosynthesis. Proteins placed by automatic annotation (unreviewed entries).

Member: 5-amino-6-(D-ribitylamino)uracil--L-tyrosine 4-hydroxyphenyl transferase (EC 2.5.1.147); 7,8-didemethyl-8-hydroxy-5-deazariboflavin synthase (EC 4.3.1.32). Genes: GT755_22515 (A0A7C9N2G2)
  5-amino-6-(D-ribitylamino)uracil + L-tyrosine + S-adenosyl-L-methionine = 5-amino-5-(4-hydroxybenzyl)-6-(D-ribitylimino)-5,6-dihydrouracil + 2-iminoacetate + 5'-deoxyadenosine + L-methionine + H(+) [RHEA:55200]
  5-amino-5-(4-hydroxybenzyl)-6-(D-ribitylimino)-5,6-dihydrouracil + S-adenosyl-L-methionine = 7,8-didemethyl-8-hydroxy-5-deazariboflavin + 5'-deoxyadenosine + L-methionine + NH4(+) + H(+) [RHEA:55204]
